Phenazine biosynthesis - Gemmatimonas aurantiaca
KEGG pathway gau00405
Organism: Gemmatimonas aurantiaca (Prokaryotes > Bacteria > Gemmatimonadota > Gemmatimonas)
Projected from a reference pathway through KEGG orthologs, so not all of it need apply to this organism.
Class: Metabolism > Biosynthesis of other secondary metabolites

## Reactions
* (5S,6S)-6-Amino-5-hydroxycyclohexa-1,3-diene-1-carboxylate <=> (1R,6S)-6-Amino-5-oxocyclohex-2-ene-1-carboxylate (R09707, EC 5.3.3.17). Catalysed by trans-2,3-dihydro-3-hydroxyanthranilate isomerase: GAU_3074.
* Chorismate => Anthranilate. Chorismate + L-Glutamine <=> Anthranilate + Pyruvate + L-Glutamate (R00986, EC 4.1.3.27). Catalysed by anthranilate synthase component I: trpE (GAU_2416); anthranilate synthase component II: trpG (GAU_1628).
